L-histidine biosynthesis in Parahaliea aestuarii

Class: Amino-acid biosynthesis. Proteins placed by automatic annotation (unreviewed entries).

Sub-pathway: L-histidine from 5-phospho-alpha-D-ribose 1-diphosphate
Step 1 of 9: ATP phosphoribosyltransferase (EC 2.4.2.17). Genes: hisG (FVW59_03100, A0A5C9A5H6)
  1-(5-phospho-beta-D-ribosyl)-ATP + diphosphate = 5-phospho-alpha-D-ribose 1-diphosphate + ATP [RHEA:18473]
Step 2 of 9: phosphoribosyl-ATP diphosphatase (EC 3.6.1.31). Genes: hisE (FVW59_09110, A0A5C8ZY81)
  1-(5-phospho-beta-D-ribosyl)-ATP + H2O = 1-(5-phospho-beta-D-ribosyl)-5'-AMP + diphosphate + H(+) [RHEA:22828]
Step 3 of 9: phosphoribosyl-AMP cyclohydrolase (EC 3.5.4.19); phosphoribosyl-ATP diphosphatase (EC 3.6.1.31). Genes: hisI (FVW59_09115, A0A5C8ZVL1)
  1-(5-phospho-beta-D-ribosyl)-5'-AMP + H2O = 1-(5-phospho-beta-D-ribosyl)-5-[(5-phospho-beta-D-ribosylamino)methylideneamino]imidazole-4-carboxamide [RHEA:20049]
  1-(5-phospho-beta-D-ribosyl)-ATP + H2O = 1-(5-phospho-beta-D-ribosyl)-5'-AMP + diphosphate + H(+) [RHEA:22828]
Step 4 of 9: 1-(5-phosphoribosyl)-5-[(5-phosphoribosylamino)methylideneamino]imidazole-4-carboxamide isomerase (EC 5.3.1.16). Genes: hisA (FVW59_08735, A0A5C8ZY21)
  1-(5-phospho-beta-D-ribosyl)-5-[(5-phospho-beta-D-ribosylamino)methylideneamino]imidazole-4-carboxamide = 5-[(5-phospho-1-deoxy-D-ribulos-1-ylimino)methylamino]-1-(5-phospho-beta-D-ribosyl)imidazole-4-carboxamide [RHEA:15469]
Step 5 of 9: imidazole glycerol-phosphate synthase (EC 4.3.2.10). Genes: hisF (FVW59_08740, A0A5C8ZVE3)
  5-[(5-phospho-1-deoxy-D-ribulos-1-ylimino)methylamino]-1-(5-phospho-beta-D-ribosyl)imidazole-4-carboxamide + L-glutamine = D-erythro-1-(imidazol-4-yl)glycerol 3-phosphate + 5-amino-1-(5-phospho-beta-D-ribosyl)imidazole-4-carboxamide + L-glutamate + H(+) [RHEA:24793]
Step 5 of 9: imidazole glycerol-phosphate synthase (EC 4.3.2.10); glutaminase (EC 3.5.1.2). Genes: hisH (FVW59_08730, A0A5C8ZZ31)
  5-[(5-phospho-1-deoxy-D-ribulos-1-ylimino)methylamino]-1-(5-phospho-beta-D-ribosyl)imidazole-4-carboxamide + L-glutamine = D-erythro-1-(imidazol-4-yl)glycerol 3-phosphate + 5-amino-1-(5-phospho-beta-D-ribosyl)imidazole-4-carboxamide + L-glutamate + H(+) [RHEA:24793]
  L-glutamine + H2O = L-glutamate + NH4(+) [RHEA:15889]
Step 6 of 9: imidazoleglycerol-phosphate dehydratase (EC 4.2.1.19). Genes: hisB (FVW59_08725, A0A5C8ZY87)
  D-erythro-1-(imidazol-4-yl)glycerol 3-phosphate = 3-(imidazol-4-yl)-2-oxopropyl phosphate + H2O [RHEA:11040]
Step 7 of 9: histidinol-phosphate transaminase (EC 2.6.1.9). Genes: hisC (FVW59_12105, A0A5C8ZT35)
  L-histidinol phosphate + 2-oxoglutarate = 3-(imidazol-4-yl)-2-oxopropyl phosphate + L-glutamate [RHEA:23744]
Step 9 of 9: histidinol dehydrogenase (EC 1.1.1.23). Genes: hisD (FVW59_03105, A0A5C9A2B9)
  L-histidinol + 2 NAD(+) + H2O = L-histidine + 2 NADH + 3 H(+) [RHEA:20641]

Not placed at a step:
Other members. Genes: hisZ (FVW59_18690, A0A5C8ZN16)
